Pathway: Phagosome - Triticum urartu (red wild einkorn wheat)
KEGG pathway tua04145
Organism: Triticum urartu (red wild einkorn wheat) (Eukaryotes > Plants > Monocots > Grass family)
Projected from a reference pathway through KEGG orthologs, so not all of it need apply to this organism.
Class: Cellular Processes > Transport and catabolism

Phagocytosis is the process of taking in relatively large particles by a cell, and is a central mechanism in the tissue remodeling, inflammation, and defense against infectious agents. A phagosome is formed when the specific receptors on the phagocyte surface recognize ligands on the particle surface. After formation, nascent phagosomes progressively acquire digestive characteristics. This maturation of phagosomes involves regulated interaction with the other membrane organelles, including recycling endosomes, late endosomes and lysosomes. The fusion of phagosomes and lysosomes releases toxic products that kill most bacteria and degrade them into fragments. However, some bacteria have strategies to escape the bactericidal mechanisms associated with phagocytosis and survive within host phagocytes.

Interactions and regulation (reference wiring, genes placed by orthology):
  LOC125505995 group (LOC125505995, LOC125506982, LOC125550253, LOC125552657) binds VPS34.
  125524927 [RAB7A] group (125524927 [RAB7A], 125526614 [RAB7A], 125529667 [RAB7A], 125530194 [RAB7A], 125543342 [RAB7A], 125544387 [RAB7A]) binds the complex of 125510727 [TUBA] group (125510727 [TUBA], 125529152 [TUBA], 125536532 [TUBA], 125550491 [TUBA], 125552488 [TUBA]) + TUB6 group (TUB6, 125510798 [TUBB], 125511527 [TUBB], 125516174 [TUBB], 125518317 [TUBB], 125522562 [TUBB], 125528350 [TUBB], 125550209 [TUBB], 125550212 [TUBB], 125550227 [TUBB]).
  125510727 [TUBA] group binds TUB6 group.

Genes:
  LOC125505995 (125505995): Ras-related protein Rab-5A [K07887]
  LOC125506971 (125506971): protein transport protein SEC61 subunit beta [K09481]
  LOC125506982 (125506982): Ras-related protein Rab-5A [K07887]
  VPS34 (125507877): phosphatidylinositol 3-kinase, root isoform [K00914; EC 2.7.1.137]
  125507945: V-type H+-transporting ATPase subunit C [K02148]
  125508344: V-type H+-transporting ATPase 16kDa proteolipid subunit [K02155]
  SCY1 (125508846): protein transport protein SEC61 subunit alpha [K10956]
  125509296: putative 1-phosphatidylinositol-3-phosphate 5-kinase FAB1C [K00921; EC 2.7.1.150]
  125510727: tubulin alpha [K07374]
  125510798: tubulin beta [K07375]
  125511527: tubulin beta [K07375]
  125512760: calnexin [K08054]
  125512812: calnexin [K08054]
  125512990: protein transport protein SEC61 subunit gamma and related proteins [K07342]
  125513197: protein transport protein SEC61 subunit gamma and related proteins [K07342]
  125513494: Ras-related C3 botulinum toxin substrate 1 [K04392]
  125514620: Ras-related C3 botulinum toxin substrate 1 [K04392]
  125515983: V-type H+-transporting ATPase subunit D [K02149]
  125516174: tubulin beta [K07375]
  125518317: tubulin beta [K07375]
  125519006: putative 1-phosphatidylinositol-3-phosphate 5-kinase FAB1D isoform X1 [K00921; EC 2.7.1.150]
  125520364: 1-phosphatidylinositol-3-phosphate 5-kinase FAB1B-like isoform X1 [K00921; EC 2.7.1.150]
  125522562: tubulin beta [K07375]
  125522572: Ras-related C3 botulinum toxin substrate 1 [K04392]
  125522655: protein transport protein SEC61 subunit gamma and related proteins [K07342]
  125523302: V-type H+-transporting ATPase subunit e [K02153]
  125524927: ras-related protein Rab7-like [K07897; EC 3.6.5.2]
  125525329: V-type H+-transporting ATPase subunit C [K02148]
  125525374: putative 1-phosphatidylinositol-3-phosphate 5-kinase FAB1C [K00921; EC 2.7.1.150]
  VHA-A (125525656): V-type proton ATPase catalytic subunit A [K02145; EC 7.1.2.2]
  125525738: protein transport protein SEC61 subunit gamma and related proteins [K07342]
  125525834: protein transport protein SEC61 subunit gamma and related proteins [K07342]
  125525964: protein transport protein SEC61 subunit gamma and related proteins [K07342]
  125526495: protein transport protein SEC61 subunit gamma and related proteins [K07342]
  125526614: ras-related protein Rab7-like [K07897; EC 3.6.5.2]
  125527786: V-type H+-transporting ATPase subunit C [K02148]
  125528350: tubulin beta [K07375]
  125529152: tubulin alpha [K07374]
  125529667: ras-related protein Rab7 [K07897; EC 3.6.5.2]
  125530194: ras-related protein Rab7 [K07897; EC 3.6.5.2]
  VHA-A1 (125531136): V-type H+-transporting ATPase subunit a [K02154]
  125531894: protein transport protein SEC61 subunit gamma and related proteins [K07342]
  125533674: protein transport protein SEC61 subunit gamma and related proteins [K07342]
  125535845: V-type H+-transporting ATPase subunit C [K02148]
  LOC125536379 (125536379): V-type H+-transporting ATPase subunit E [K02150]
  125536470: putative 1-phosphatidylinositol-3-phosphate 5-kinase FAB1C isoform X1 [K00921; EC 2.7.1.150]
  125536532: tubulin alpha [K07374]
  125536716: protein transport protein SEC61 subunit gamma and related proteins [K07342]
  125536718: V-type H+-transporting ATPase subunit H [K02144]
  ROP9 (125537214): Ras-related C3 botulinum toxin substrate 1 [K04392]
  125537459: protein transport protein SEC61 subunit gamma and related proteins [K07342]
  125539056: syntaxin 18 [K08492]
  SYP81 (125539061): syntaxin 18 [K08492]
  125539588: V-type H+-transporting ATPase subunit G [K02152]
  125539910: V-type H+-transporting ATPase subunit a [K02154]
  125540189: V-type H+-transporting ATPase subunit D [K02149]
  125540233: calreticulin [K08057]
  125540478: putative 1-phosphatidylinositol-3-phosphate 5-kinase FAB1D [K00921; EC 2.7.1.150]
  125540780: protein transport protein SEC61 subunit gamma and related proteins [K07342]
  125542731: V-type H+-transporting ATPase 16kDa proteolipid subunit [K02155]
  LOC125543286 (125543286): V-type H+-transporting ATPase subunit E [K02150]
  125543342: ras-related protein Rab7 [K07897; EC 3.6.5.2]
  125543367: Ras-related C3 botulinum toxin substrate 1 [K04392]
  125543446: vesicle transport protein SEC22 [K08517]
  LOC125543852 (125543852): protein transport protein SEC61 subunit beta [K09481]
  125543968: V-type H+-transporting ATPase subunit F [K02151]
  125544032: V-type H+-transporting ATPase 21kDa proteolipid subunit [K03661]
  125544054: V-type H+-transporting ATPase subunit d [K02146]
  LOC125544267 (125544267): V-type H+-transporting ATPase subunit E [K02150]
  125544387: ras-related protein Rab7-like [K07897; EC 3.6.5.2]
  125544403: V-type H+-transporting ATPase subunit B [K02147]
  125544404: V-type H+-transporting ATPase subunit B [K02147]
  TUB6 (125545108): tubulin beta [K07375]
  125550209: tubulin beta [K07375]
  125550212: tubulin beta [K07375]
  125550227: tubulin beta [K07375]
  LOC125550253 (125550253): Ras-related protein Rab-5A [K07887]
  125550491: tubulin alpha [K07374]
  125550958: V-type H+-transporting ATPase 16kDa proteolipid subunit [K02155]
  LOC125551184 (125551184): protein transport protein SEC61 subunit beta [K09481]
  125551410: 1-phosphatidylinositol-3-phosphate 5-kinase FAB1B-like isoform X1 [K00921; EC 2.7.1.150]
  125552275: V-type H+-transporting ATPase subunit a [K02154]
  125552488: tubulin alpha [K07374]
  LOC125552657 (125552657): Ras-related protein Rab-5A [K07887]
  125554324: calreticulin [K08057]

Compounds on the reference map, across all species:
1-Phosphatidyl-1D-myo-inositol 3-phosphate

Related pathways:
  Lysosome biogenesis; Endocytosis; Toll-like receptor signaling pathway
